Organism: Triticum turgidum
Source: MapMan bin assignment (PLAZA 5.0)

Nucleocytoplasmic transport (140):
TRITD1Bv1G187960, TRITD2Bv1G099740, TRITD3Bv1G055690, TRITD1Av1G144040, TRITD4Av1G083990, TRITD3Bv1G076430, TRITD3Bv1G085950, TRITD3Av1G221680, TRITD1Av1G039750, TRITD1Bv1G217540, TRITD3Bv1G162260, TRITD7Bv1G126880, TRITD2Av1G161170, TRITD4Av1G053600, TRITD4Av1G078390, TRITD5Av1G105920, TRITD5Av1G215620, TRITD3Av1G181940, TRITD5Bv1G190690, TRITD5Av1G147620, TRITD1Av1G096550, TRITD3Bv1G162400, TRITD4Av1G038760, TRITD1Bv1G100410, TRITD3Av1G079570,
TRITD3Av1G152080, TRITD1Av1G198320, TRITD1Av1G219770, TRITD4Av1G182950, TRITD1Bv1G024410, TRITD3Bv1G221800, TRITD5Bv1G020860, TRITD2Bv1G211790, TRITD6Bv1G181600, TRITD1Av1G021360, TRITD7Bv1G077620, TRITD5Bv1G055250, TRITD3Bv1G134530, TRITD4Av1G025000, TRITD5Av1G043640, TRITD4Bv1G093000, TRITD3Av1G202870, TRITD2Av1G022800, TRITD1Av1G142900, TRITD1Bv1G007810, TRITD4Bv1G119670, TRITD6Av1G190690, TRITD6Av1G166760, TRITD4Bv1G145070, TRITD3Bv1G229490,
TRITD1Av1G021430, TRITD3Av1G148310, TRITD6Bv1G151790, TRITD2Av1G063960, TRITD3Bv1G208100, TRITD2Bv1G265420, TRITD2Bv1G032280, TRITD5Bv1G040710, TRITD4Av1G025580, TRITD5Bv1G137180, TRITD3Bv1G085800, TRITD1Bv1G024500, TRITD7Av1G073400, TRITD4Av1G004580, TRITD6Bv1G191310, TRITD7Bv1G188790, TRITD5Bv1G212010, TRITD1Bv1G099330, TRITD4Bv1G063670, TRITD7Bv1G174020, TRITD1Bv1G149030, TRITD4Bv1G022710, TRITD5Bv1G252630, TRITD4Av1G195250, TRITD5Bv1G040490,
TRITD6Av1G076030, TRITD4Bv1G131930, TRITD6Bv1G048510, TRITD2Bv1G135550, TRITD2Av1G055800, TRITD7Bv1G144040, TRITD1Bv1G052450, TRITD2Av1G021480, TRITD1Bv1G136110, TRITD4Bv1G144240, TRITD3Bv1G234590, TRITD4Bv1G010870, TRITD3Bv1G095490, TRITD1Av1G143600, TRITD3Av1G181930, TRITD4Av1G054140, TRITD1Av1G013130, TRITD3Av1G067930, TRITD2Bv1G078790, TRITD1Bv1G135530, TRITD3Av1G119460, TRITD2Av1G295430, TRITD4Av1G208050, TRITD4Bv1G095910, TRITD4Av1G139900,
TRITD4Bv1G060170, TRITD2Av1G124160, TRITD7Av1G224400, TRITD7Bv1G049270, TRITD3Bv1G058850, TRITD2Bv1G066840, TRITD2Av1G026440, TRITD5Av1G040270, TRITD5Bv1G088770, TRITD1Bv1G009420, TRITD1Bv1G017150, TRITD5Av1G086340, TRITD3Bv1G131580, TRITD5Bv1G013910, TRITD1Bv1G135820, TRITD4Bv1G169580, TRITD2Bv1G028250, TRITD5Av1G197520, TRITD2Av1G250100, TRITD2Av1G024960, TRITD2Bv1G034320, TRITD3Av1G079610, TRITD1Av1G007060, TRITD1Av1G006480, TRITD5Bv1G160190,
TRITD6Bv1G086170, TRITD2Av1G022790, TRITD7Av1G239430, TRITD3Av1G233300, TRITD7Av1G047310, TRITD7Av1G104880, TRITD3Av1G204470, TRITD7Bv1G021260, TRITD6Av1G034970, TRITD1Av1G096190, TRITD4Av1G136000, TRITD6Av1G197280, TRITD5Bv1G251580, TRITD3Av1G096260, TRITD3Av1G243180

MapMan bin: Protein translocation > nucleus
Identifier: 23.5
Parent bin: Protein translocation
Child terms with annotated genes: Protein translocation > nucleus > nucleocytoplasmic transport (140)
